Tetrahydrofolate interconversion in Yoonia vestfoldensis

Class: One-carbon metabolism. Proteins placed by automatic annotation (unreviewed entries).

Member: glycine hydroxymethyltransferase (EC 2.1.2.1); D-alanine 2-hydroxymethyltransferase (EC 2.1.2.7). Genes: glyA2 (LOKVESSMR4R_00493, A0A1Y0E8Y0), glyA2 (LOKVESSMR4R_01092, A0A1Y0EAJ6)
  (6R)-5,10-methylene-5,6,7,8-tetrahydrofolate + glycine + H2O = (6S)-5,6,7,8-tetrahydrofolate + L-serine [RHEA:15481]
  (6R)-5,10-methylene-5,6,7,8-tetrahydrofolate + D-alanine + H2O = 2-methylserine + (6S)-5,6,7,8-tetrahydrofolate [RHEA:10064]
Member: methylenetetrahydrofolate reductase (NADH) (EC 1.5.1.54); methylenetetrahydrofolate reductase [NAD(P)H] (EC 1.5.1.20). Genes: metF (LOKVESSMR4R_02641, A0A1Y0EE73)
  (6S)-5-methyl-5,6,7,8-tetrahydrofolate + NAD(+) = (6R)-5,10-methylene-5,6,7,8-tetrahydrofolate + NADH + H(+) [RHEA:19821]
Member: formate--tetrahydrofolate ligase (EC 6.3.4.3). Genes: fhs (LOKVESSMR4R_00669, A0A1Y0E8S7)
  (6S)-5,6,7,8-tetrahydrofolate + formate + ATP = (6R)-10-formyltetrahydrofolate + ADP + phosphate [RHEA:20221]
Member: methylenetetrahydrofolate dehydrogenase (NADP(+)) (EC 1.5.1.5); methenyltetrahydrofolate cyclohydrolase (EC 3.5.4.9). Genes: folD (LOKVESSMR4R_00671, A0A1Y0E8R3)
  (6R)-5,10-methylene-5,6,7,8-tetrahydrofolate + NADP(+) = (6R)-5,10-methenyltetrahydrofolate + NADPH [RHEA:22812]
  (6R)-5,10-methenyltetrahydrofolate + H2O = (6R)-10-formyltetrahydrofolate + H(+) [RHEA:23700]
